Organism: Rattus norvegicus (translated from human by orthology)
Evidence: text mining, prediction, high-throughput screens or automatic expansion of pathway diagrams; not curated as such by hand

Text-mined or predicted regulation:
1. A6HC66 induces transcription of [this gene product] [ExTRI; PMID 19105964]
2. Transcription factors without a cited paper, each regulates transcription of [this gene product]: A0A8I5ZMQ8, Egr1, Ets1, Fos, Mitf [PAZAR, DoRothEA confidence D]; A6HRJ3, A6IQQ6, Mynn, Six5, Srebf1 [ReMap, DoRothEA confidence D]; Gtf2b, Tfap2a, Zbtb7a [ENCODE-proximal]; Tfap2c [ENCODE-proximal, PAZAR, DoRothEA confidence D]

Target: Slc29a2
Identifier: O54699
Protein name: Equilibrative nucleoside transporter 2